Organism: Rattus norvegicus (translated from human by orthology)
Evidence: text mining, prediction, high-throughput screens or automatic expansion of pathway diagrams; not curated as such by hand

Text-mined or predicted regulation:
Foxa1 regulates transcription of [this gene product] [PAZAR, DoRothEA confidence D; PMID 21572391]
Transcription factors without a cited paper, each regulates transcription of [this gene product]: A0A8I5ZMQ8, A6IHU9, E2f4, Egr1, Esr1, Gata2, Gata3, Hnf4a, Mitf, Prdm14, Tfap2c, Tp53 [PAZAR, DoRothEA confidence D]

Target: Nt5c1b
Identifier: A0A0G2JX78